DTDP-L-rhamnose biosynthesis in Neisseria bacilliformis ATCC BAA-1200

Class: Carbohydrate biosynthesis. Proteins placed by automatic annotation (unreviewed entries).

Member: dTDP-4-dehydrorhamnose 3,5-epimerase (EC 5.1.3.13). Genes: rfbC (HMPREF9123_0154, F2B8X9)
  dTDP-4-dehydro-6-deoxy-alpha-D-glucose = dTDP-4-dehydro-beta-L-rhamnose [RHEA:16969]
Member: dTDP-4-dehydrorhamnose reductase (EC 1.1.1.133). Genes: rfbD (HMPREF9123_0140, F2B8W5), rfbD2 (HMPREF9123_1392, F2BC85)
  dTDP-beta-L-rhamnose + NADP(+) = dTDP-4-dehydro-beta-L-rhamnose + NADPH + H(+) [RHEA:21796]
